Protein translocation > chloroplast > inner envelope TIC translocation system > AAA-ATPase motor complex > FtsH12-FtsHi subcomplex
Trochodendron aralioides, MapMan bin assignment (PLAZA 5.0)

Identifier: 23.1.3.4.1
Parent bin: Protein translocation > chloroplast > inner envelope TIC translocation system > AAA-ATPase motor complex
Child terms with annotated genes: Protein translocation > chloroplast > inner envelope TIC translocation system > AAA-ATPase motor complex > FtsH12-FtsHi subcomplex > component FtsH12 (1); Protein translocation > chloroplast > inner envelope TIC translocation system > AAA-ATPase motor complex > FtsH12-FtsHi subcomplex > component FtsHi (3)

Protein translocation > chloroplast > inner envelope TIC translocation system > AAA-ATPase motor complex > FtsH12-FtsHi subcomplex > component FtsH12 (1):
- TAR627G0133

Protein translocation > chloroplast > inner envelope TIC translocation system > AAA-ATPase motor complex > FtsH12-FtsHi subcomplex > component FtsHi (3):
TAR625G0260, TAR374G1626, TAR624G1089
